L-tyrosine biosynthesis in Zopfia rhizophila CBS 207.26

Class: Amino-acid biosynthesis. Proteins placed by automatic annotation (unreviewed entries).

Sub-pathway: (4-hydroxyphenyl)pyruvate from prephenate (NADP(+) route)
Step 1 of 1: prephenate dehydrogenase (NADP(+)) (EC 1.3.1.13). Genes: K469DRAFT_556946 (A0A6A6EIL4)
  prephenate + NADP(+) = 3-(4-hydroxyphenyl)pyruvate + CO2 + NADPH [RHEA:21640]
